1907662.33 (emmamglass/ProbioticsAndWomensHealth): Glutathione metabolism
Organism: Raoultibacter timonensis
6 reactions and 6 genes.
The model file names no subsystems; reactions are grouped by the subsystem or pathway that their identifiers have in BiGG, VMH, KEGG or MetaCyc, so a group may be only a fragment of its pathway.
The model names genes by KEGG entries, such as eyy:EGYY_16370. These are probably homologs, not this organism's own genes.

1. Isocitrate Dehydrogenase (Nadp+), EC 1.1.1.42
   NADP + Isocitrate → NADPH + CO2 + 2-Oxoglutarate  (cytosol)
   Genes: eyy:EGYY_16370

2. Cytosol Aminopeptidase, EC 3.4.11.1, 3.4.11.2, 3.4.11.23
   R-S-Cysteinylglycine + H2O ⇌ R-S-Alanine + Glycine  (cytosol)
   Genes: leb:G7066_01435

3. L-cysteinylglycine dipeptidase, EC 3.4.11.1, 3.4.11.2, 3.4.11.23
   Cys-Gly + H2O ⇌ Glycine + L-Cysteine  (cytosol)
   Genes: leb:G7066_01435

4. Gamma-Glutamylcysteine Synthetase, EC 6.3.2.2
   ATP + L-Glutamate + L-Cysteine → gamma-Glutamylcysteine + ADP + Phosphate + H+  (cytosol)
   Genes: gpa:GPA_01210

5. Glutathione Reductase (Nadph), EC 1.6.4.2, 1.8.1.7
   Oxidized glutathione + NADPH + H+ ⇌ NADP + 2 GSH  (cytosol)
   Genes: llm:llmg_2331 or cmiu:B1H56_06580

6. GLUTATHIONE PEROXIDASE 6, EC 1.11.1.9
   H2O2 + 2 GSH → 2 H2O + Oxidized glutathione  (cytosol)
   Genes: clb:Clo1100_0117